Organism: Mus musculus (translated from human by orthology)

Regulation collected from pathway and interaction resources:
- Ar (Androgen receptor) regulates transcription of [this gene product] [HTRIdb; PMID 20610535]
- Foxp3 (Forkhead box protein P3) regulates transcription of [this gene product] [HTRIdb; PMID 20554955]

Target: Tmprss11e
Identifier: Q5S248
Protein name: Transmembrane protease serine 11E